TRNA-queuosine biosynthesis in Hymenobacter sedentarius

Class: tRNA modification. Proteins placed by automatic annotation (unreviewed entries).

Member: tRNA-guanosine(34) preQ1 transglycosylase (EC 2.4.2.29). Genes: tgt (AUC43_00240, A0A0U3SBY4)
  7-aminomethyl-7-carbaguanine + guanosine(34) in tRNA = 7-aminomethyl-7-carbaguanosine(34) in tRNA + guanine [RHEA:24104]
Member: S-adenosylmethionine:tRNA ribosyltransferase-isomerase (EC 2.4.99.17). Genes: queA (AUC43_10450, A0A0U4BPY2), queA (AUC43_07215, A0A0U4C1H8)
  7-aminomethyl-7-carbaguanosine(34) in tRNA + S-adenosyl-L-methionine = epoxyqueuosine(34) in tRNA + adenine + L-methionine + 2 H(+) [RHEA:32155]
Member: epoxyqueuosine reductase (EC 1.17.99.6). Genes: queG (AUC43_06505, A0A0U4A994)
  epoxyqueuosine(34) in tRNA + AH2 = queuosine(34) in tRNA + A + H2O [RHEA:32159]
